Vang06g15210 targets
Vigna angularis, PlantRegMap

Method: promoter scan with the factor's binding motif, no further support

Genes with the motif in their promoter (637):
Vang0002ss00070, Vang0002ss00090, Vang0002ss00410, Vang0002ss00420, Vang0002ss01130, Vang0002ss01180, Vang0002ss01890, Vang0002ss02050, Vang0002ss02320, Vang0004ss00870, Vang0004ss00910, Vang0004ss01030, Vang0005s00780, Vang0005s01100, Vang0005s01480, Vang0010ss00330, Vang0010ss01750, Vang0010ss02820, Vang0010ss03250, Vang0011ss00030, Vang0011ss00040, Vang0013ss00340, Vang0016ss00150, Vang0017s00520, Vang0017s01000,
Vang0021ss00530, Vang0021ss01100, Vang0021ss01930, Vang0021ss02070, Vang0021ss02510, Vang0022ss00890, Vang0022ss01050, Vang0022ss01150, Vang0022ss01280, Vang0022ss01860, Vang0022ss01980, Vang0022ss02890, Vang0022ss02980, Vang0022ss03510, Vang0022ss04130, Vang0022ss04140, Vang0027ss00290, Vang0029ss00180, Vang0029ss00300, Vang0029ss00420, Vang0032ss00020, Vang0032ss00210, Vang0032ss00410, Vang0032ss01250, Vang0032ss01460,
Vang0032ss01580, Vang0032ss01710, Vang0032ss01720, Vang0032ss01730, Vang0032ss01980, Vang0032ss02070, Vang0032ss02500, Vang0033ss00170, Vang0033ss00520, Vang0033ss01530, Vang0033ss01670, Vang0038s00390, Vang0039ss01140, Vang0039ss01780, Vang0039ss01820, Vang0041s00140, Vang0041ss00390, Vang0041ss00780, Vang0045ss00180, Vang0045ss00800, Vang0045ss01430, Vang0045ss01530, Vang0051s00250, Vang0051s00530, Vang0057ss00220,
Vang0057ss00300, Vang0057ss01630, Vang0057ss01670, Vang0057ss01720, Vang0058ss00780, Vang0058ss00810, Vang0063ss00530, Vang0063ss00650, Vang0063ss00750, Vang0063ss00980, Vang0063ss01030, Vang0064ss00490, Vang0065s00130, Vang0065s00140, Vang0066ss00200, Vang0069ss00750, Vang0069ss01390, Vang0069ss01750, Vang0070s00180, Vang0070s00750, Vang0071ss00440, Vang0076s00060, Vang0076s00330, Vang0076s00510, Vang0084s00330,
Vang0087s00300, Vang0087s00390, Vang0087s00430, Vang0110s00200, Vang0112s00040, Vang0112s00290, Vang0114s00100, Vang0114s00540, Vang0121s00070, Vang0121s00290, Vang0121s00560, Vang0126s00110, Vang0134s00170, Vang0143s00270, Vang0145s00230, Vang0145s00460, Vang0145s00730, Vang0148s00320, Vang0155s00290, Vang0156s00380, Vang0159s00200, Vang0162s00350, Vang0171s00070, Vang0172s00680, Vang0176s00130,
Vang0179s00010, Vang0179s00080, Vang0182s00100, Vang0184s00070, Vang0184s00470, Vang0189s00260, Vang0190s00240, Vang01g00230, Vang01g02680, Vang01g03090, Vang01g03100, Vang01g03520, Vang01g04480, Vang01g04510, Vang01g05130, Vang01g05340, Vang01g05440, Vang01g05710, Vang01g05850, Vang01g06630, Vang01g06660, Vang01g07350, Vang01g07570, Vang01g07580, Vang01g07690,
Vang01g07750, Vang01g08050, Vang01g08060, Vang01g08480, Vang01g09710, Vang01g09790, Vang01g10000, Vang01g10120, Vang01g10780, Vang01g10980, Vang01g11190, Vang01g11210, Vang01g11820, Vang01g11900, Vang01g11920, Vang01g12060, Vang01g12610, Vang01g12900, Vang01g13010, Vang01g13370, Vang01g13740, Vang01g13940, Vang01g14050, Vang01g14130, Vang01g14150,
Vang01g14290, Vang01g14620, Vang01g15500, Vang01g17030, Vang01g18870, Vang01g19330, Vang0200s00100, Vang0205s00050, Vang0206s00050, Vang0206s00150, Vang0216s00260, Vang0216s00270, Vang0217s00170, Vang0217s00270, Vang0228s00300, Vang0236s00300, Vang0236s00350, Vang0236s00390, Vang0238s00010, Vang0248s00240, Vang0250s00010, Vang0255s00210, Vang0259s00030, Vang0260s00050, Vang0262s00060,
Vang0272s00170, Vang0278s00080, Vang0286s00050, Vang0286s00080, Vang0293s00120, Vang0295s00230, Vang02g00210, Vang02g00880, Vang02g01170, Vang02g01220, Vang02g01700, Vang02g01940, Vang02g02240, Vang02g02860, Vang02g03350, Vang02g04110, Vang02g04410, Vang02g05310, Vang02g05840, Vang02g06150, Vang02g07480, Vang02g07740, Vang02g08660, Vang02g08710, Vang02g09940,
Vang02g11760, Vang02g12000, Vang02g12080, Vang02g12510, Vang02g12710, Vang02g12790, Vang02g13560, Vang02g13740, Vang02g13850, Vang02g14640, Vang02g15330, Vang02g15390, Vang0300s00190, Vang0308s00230, Vang0312s00070, Vang0313s00020, Vang0323s00020, Vang0333s00040, Vang0335s00160, Vang0335s00190, Vang0345s00050, Vang0346s00080, Vang0352s00020, Vang0352s00060, Vang0352s00160,
Vang0357s00120, Vang0363s00090, Vang0374s00130, Vang0374s00220, Vang0376s00050, Vang0378s00140, Vang0387s00060, Vang0392s00060, Vang0393s00080, Vang0395s00050, Vang0397s00010, Vang03g00860, Vang03g01510, Vang03g03450, Vang03g04810, Vang03g04820, Vang03g05060, Vang03g05770, Vang03g05850, Vang03g06200, Vang03g06670, Vang03g07920, Vang03g08110, Vang03g08420, Vang03g08760,
Vang03g08950, Vang03g09230, Vang03g09300, Vang03g09310, Vang03g10330, Vang03g10950, Vang03g11260, Vang03g11330, Vang03g11600, Vang03g12520, Vang03g12550, Vang03g13120, Vang03g13650, Vang03g13690, Vang03g14040, Vang03g14170, Vang03g14300, Vang03g15060, Vang03g15320, Vang03g15810, Vang03g16160, Vang03g16500, Vang0402s00050, Vang0410s00080, Vang0419s00020,
Vang0424s00050, Vang0453s00050, Vang0453s00100, Vang0471s00060, Vang0477s00150, Vang0490s00120, Vang0492s00070, Vang0492s00100, Vang0497s00010, Vang04g00340, Vang04g00430, Vang04g01000, Vang04g01610, Vang04g01810, Vang04g02410, Vang04g02530, Vang04g02640, Vang04g02890, Vang04g03270, Vang04g03810, Vang04g04020, Vang04g04190, Vang04g04260, Vang04g04490, Vang04g04680,
Vang04g05130, Vang04g05260, Vang04g06030, Vang04g06250, Vang04g06500, Vang04g06800, Vang04g07170, Vang04g07560, Vang04g07620, Vang04g08770, Vang04g10010, Vang04g10020, Vang04g10060, Vang04g10280, Vang04g10810, Vang04g11150, Vang04g11420, Vang04g11530, Vang04g12010, Vang04g12540, Vang04g12620, Vang04g12940, Vang04g13210, Vang04g13820, Vang04g13940,
Vang04g14100, Vang04g14360, Vang04g14470, Vang04g14530, Vang04g14910, Vang04g15200, Vang04g15920, Vang04g16740, Vang04g16950, Vang04g17230, Vang04g17660, Vang04g17670, Vang0506s00080, Vang0509s00020, Vang0522s00060, Vang0536s00030, Vang0545s00010, Vang0556s00120, Vang0567s00040, Vang0575s00010, Vang0582s00040, Vang0582s00050, Vang05g00660, Vang05g00700, Vang05g00780,
Vang05g01670, Vang05g01690, Vang05g02110, Vang05g02370, Vang05g02480, Vang05g02610, Vang05g02860, Vang05g02910, Vang05g03120, Vang05g03190, Vang05g03470, Vang05g03710, Vang05g04440, Vang05g05270, Vang05g06090, Vang05g06650, Vang05g06660, Vang05g07080, Vang05g07160, Vang05g07790, Vang05g07830, Vang05g07960, Vang05g07970, Vang05g09110, Vang05g09430,
Vang05g09520, Vang05g09770, Vang05g09920, Vang05g10320, Vang0603s00040, Vang0612s00040, Vang0647s00030, Vang0669s00070, Vang0669s00080, Vang0678s00060, Vang0687s00030, Vang0691s00050, Vang0694s00040, Vang0694s00050, Vang06g00540, Vang06g01740, Vang06g01990, Vang06g02390, Vang06g03120, Vang06g03360, Vang06g03570, Vang06g04090, Vang06g04970, Vang06g05090, Vang06g05650,
Vang06g05740, Vang06g05800, Vang06g06080, Vang06g06380, Vang06g06460, Vang06g06590, Vang06g06690, Vang06g07110, Vang06g08130, Vang06g08430, Vang06g08840, Vang06g08890, Vang06g10000, Vang06g11400, Vang06g11610, Vang06g12200, Vang06g12340, Vang06g12420, Vang06g13050, Vang06g13120, Vang06g13200, Vang06g13210, Vang06g13290, Vang06g13880, Vang06g14080,
Vang06g14860, Vang06g14960, Vang06g15420, Vang06g15740, Vang06g16280, Vang06g16460, Vang06g16550, Vang06g16770, Vang06g16800, Vang06g17650, Vang06g17680, Vang06g17770, Vang06g17870, Vang06g18310, Vang06g18510, Vang06g18720, Vang06g18750, Vang06g18820, Vang06g18930, Vang06g19020, Vang06g19030, Vang06g19610, Vang06g20050, Vang06g20080, Vang06g20250,
Vang06g21190, Vang06g21250, Vang06g21930, Vang06g22830, Vang06g22940, Vang06g23480, Vang06g23700, Vang06g24290, Vang06g24480, Vang06g25520, Vang06g25620, Vang06g25810, Vang06g25990, Vang0706s00040, Vang0706s00050, Vang0716s00010, Vang0767s00020, Vang0775s00040, Vang0796s00030, Vang0798s00010, Vang07g00410, Vang07g00680, Vang07g01260, Vang07g02270, Vang07g02920,
Vang07g03070, Vang07g03080, Vang07g03170, Vang07g03290, Vang07g03720, Vang07g03920, Vang07g04060, Vang07g04090, Vang07g04280, Vang07g05290, Vang07g05360, Vang07g05580, Vang07g05670, Vang07g05770, Vang07g06620, Vang07g06640, Vang07g06720, Vang07g08040, Vang07g08050, Vang0816s00020, Vang0847s00020, Vang0850s00010, Vang0857s00060, Vang0869s00030, Vang0888s00010,
Vang08g00260, Vang08g00280, Vang08g00730, Vang08g01510, Vang08g02380, Vang08g02420, Vang08g03560, Vang08g04740, Vang08g04960, Vang08g05060, Vang08g05410, Vang08g05620, Vang08g05640, Vang08g05770, Vang08g06450, Vang0900s00010, Vang0914s00020, Vang0961s00050, Vang0993s00010, Vang0994s00030, Vang09g00170, Vang09g00880, Vang09g02300, Vang09g02490, Vang09g02550,
Vang09g03770, Vang09g04510, Vang09g05060, Vang09g05490, Vang09g06000, Vang09g06570, Vang09g06730, Vang09g06920, Vang09g07180, Vang09g07930, Vang09g08550, Vang09g08690, Vang09g08720, Vang09g08950, Vang1031s00030, Vang1048s00010, Vang1053s00020, Vang1066s00010, Vang10g00150, Vang10g00960, Vang10g01340, Vang10g01660, Vang10g01710, Vang10g01850, Vang10g01900,
Vang10g01970, Vang10g02020, Vang10g02650, Vang10g03050, Vang10g04040, Vang10g04320, Vang10g04660, Vang10g06590, Vang10g06870, Vang10g06910, Vang10g06950, Vang10g07030, Vang1154s00010, Vang11g00030, Vang11g00380, Vang11g00530, Vang11g00740, Vang11g00770, Vang11g00990, Vang11g01650, Vang11g02530, Vang11g03240, Vang11g03490, Vang11g04160, Vang11g04730,
Vang11g05630, Vang11g05750, Vang11g05980, Vang11g05990, Vang11g06760, Vang11g06990, Vang11g07010, Vang11g07130, Vang11g07300, Vang11g08150, Vang11g08270, Vang11g08580, Vang11g08810, Vang11g11030, Vang11g11610, Vang11g11660, Vang11g11720, Vang11g11750, Vang11g13050, Vang11g13720, Vang11g14160, Vang11g14170, Vang11g14220, Vang11g14920, Vang11g16170,
Vang11g16200, Vang11g16490, Vang11g16760, Vang11g16900, Vang11g16960, Vang11g17800, Vang11g18080, Vang11g18100, Vang11g18460, Vang1749s00010, Vang1891s00010, Vang1897s00010
